L-alanine degradation via transaminase pathway in Schizophyllum amplum

Class: Amino-acid degradation. Proteins placed by automatic annotation (unreviewed entries).

Other members. Genes: BD626DRAFT_541611 (A0A550BTY5), BD626DRAFT_539690 (A0A550C2S0)
